DTTP biosynthesis in Tichowtungia aerotolerans

Class: Pyrimidine metabolism. Proteins placed by automatic annotation (unreviewed entries).

Member: thymidylate synthase (EC 2.1.1.45). Genes: thyA (GT409_10005, A0A6P1M4Q0)
  dUMP + (6R)-5,10-methylene-5,6,7,8-tetrahydrofolate = 7,8-dihydrofolate + dTMP [RHEA:12104]
